XMP biosynthesis via salvage pathway in Marinomonas pollencensis

Class: Purine metabolism. Proteins placed by automatic annotation (unreviewed entries).

Sub-pathway: XMP from xanthine
Step 1 of 1: xanthine phosphoribosyltransferase (EC 2.4.2.22); hypoxanthine phosphoribosyltransferase (EC 2.4.2.8). Genes: gpt (DFP81_11815, A0A3E0DCA4)
  XMP + diphosphate = xanthine + 5-phospho-alpha-D-ribose 1-diphosphate [RHEA:10800]
  IMP + diphosphate = hypoxanthine + 5-phospho-alpha-D-ribose 1-diphosphate [RHEA:17973]
  GMP + diphosphate = guanine + 5-phospho-alpha-D-ribose 1-diphosphate [RHEA:25424]
